# Bacterial invasion of epithelial cells - Piliocolobus tephrosceles (Ugandan red Colobus)
KEGG pathway pteh05100
Organism: Piliocolobus tephrosceles (Ugandan red Colobus) (Eukaryotes > Animals > Mammals > Primates)
Genes are placed on KEGG's reference pathway by orthology. The organism may not use every step.
Class: Human Diseases > Infectious disease: bacterial

[Interactions and regulation (reference wiring, genes placed by orthology)]
* CDH1 activates CTNNB1.
* CTNNB1 is linked to CTNNA1/CTNNA3/CTNNA2 and ARHGAP10 (relation type not given).
* ARHGAP10 activates ACTB group (ACTB, ACTG1, 111526135 [ACTB_G1], 111533492 [ACTB_G1], 111546247 [ACTB_G1], 111552124 [ACTB_G1], 113225257 [ACTB_G1]).
* CBL ubiquitinates MET.
* MET phosphorylates GAB1.
* GAB1 activates PIK3R1 group (PIK3R1, PIK3R3, PIK3R2, PIK3CA, PIK3CB, PIK3CD) and CRK/CRKL.
* PIK3R1 group activates CDC42.
* CDC42 activates WASL.
* WASL activates ACTR2 group (ACTR2, ACTR3, ACTR3B, ARPC5, ARPC5L, ARPC4, ARPC3, ARPC1B, ARPC1A, ARPC2, 111546914 [ARPC3]).
* ACTR2 group activates ACTB group.
* CRK/CRKL activates DOCK1.
* DOCK1 activates RAC1.
* RAC1 activates WASF1/WASF2.
* WASF1/WASF2 activates ACTR2 group.
* SRC activates CTTN/HCLS1 and PTK2.
* CTTN/HCLS1 activates DNM3/DNM1/DNM2.
* PTK2 activates BCAR1.
* BCAR1 phosphorylates 111537633 [PXN].
* 111537633 [PXN] activates ACTB group.
* FN1 activates ITGA5/ITGB1.
* ITGA5/ITGB1 activates ILK.
* ILK phosphorylates 111537633 [PXN].
* ARHGEF26 activates RHOG/111549082 [RHOG].
* RHOG/111549082 [RHOG] activates ELMO1/ELMO2/ELMO3.
* ELMO1/ELMO2/ELMO3 activates DOCK1.
* RHOA activates ACTB group.
* VCL activates ACTB group.

[Genes]
* PIK3CA (111521403): phosphatidylinositol 4,5-bisphosphate 3-kinase catalytic subunit alpha isoform [K00922; EC 2.7.1.153]
* PIK3CB (111523340): phosphatidylinositol 4,5-bisphosphate 3-kinase catalytic subunit beta isoform [K00922; EC 2.7.1.153]
* PIK3CD (111544647): phosphatidylinositol 4,5-bisphosphate 3-kinase catalytic subunit delta isoform isoform X1 [K00922; EC 2.7.1.153]
* DNM3 (111539337): dynamin-3 isoform X1 [K01528; EC 3.6.5.5]
* DNM1 (111545878): dynamin-1 isoform X1 [K01528; EC 3.6.5.5]
* CTNNB1 (111555526): catenin beta-1 [K02105]
* PIK3R1 (111539891): phosphatidylinositol 3-kinase regulatory subunit alpha isoform X1 [K02649]
* PIK3R3 (111548774): phosphatidylinositol 3-kinase regulatory subunit gamma [K02649]
* PIK3R2 (111554247): phosphatidylinositol 3-kinase regulatory subunit beta [K02649]
* RAC1 (111530500): ras-related C3 botulinum toxin substrate 1 [K04392]
* CDC42 (111547718): cell division control protein 42 homolog [K04393]
* CRK (111530638): adapter molecule crk isoform X1 [K04438]
* CRKL (111530661): crk-like protein [K04438]
* RHOA (111555593): transforming protein RhoA [K04513]
* CLTA (111536747): clathrin light chain A isoform X1 [K04644]
* CLTCL1 (111526738): clathrin heavy chain 2 isoform X1 [K04646]
* CLTC (111537652): clathrin heavy chain 1 [K04646]
* CBL (111540239): E3 ubiquitin-protein ligase CBL isoform X1 [K04707; EC 2.3.2.27]
* MET (111553422): hepatocyte growth factor receptor [K05099; EC 2.7.10.1]
* CDH1 (111541390): cadherin-1 isoform X1 [K05689]
* CTNNA1 (111528554): catenin alpha-1 isoform X1 [K05691]
* CTNNA3 (111537944): catenin alpha-3 isoform X1 [K05691]
* CTNNA2 (111551139): catenin alpha-2 isoform X1 [K05691]
* 111526135: actin, cytoplasmic 2-like [K05692]
* ACTB (111530610): actin, cytoplasmic 1 [K05692]
* 111533492: actin, cytoplasmic 1 [K05692]
* ACTG1 (111542306): actin, cytoplasmic 2 [K05692]
* 111546247: actin, cytoplasmic 1-like [K05692]
* 111552124: actin, cytoplasmic 2 [K05692]
* 113225257: actin, cytoplasmic 2 [K05692]
* VCL (111537836): vinculin isoform X1 [K05700]
* SRC (111553268): proto-oncogene tyrosine-protein kinase Src [K05704; EC 2.7.10.2]
* FN1 (111548154): fibronectin isoform X1 [K05717]
* ITGB1 (111546659): integrin beta-1 [K05719]
* PTK2 (111553372): focal adhesion kinase 1 isoform X1 [K05725; EC 2.7.10.2]
* BCAR1 (111536154): breast cancer anti-estrogen resistance protein 1 isoform X1 [K05726]
* WASF2 (111547628): WAS protein family, member 2 [K05748]
* WASF1 (111538566): WAS protein family, member 1 [K05753]
* ARPC5 (111536945): actin related protein 2/3 complex, subunit 5 [K05754]
* ARPC5L (111545938): actin related protein 2/3 complex, subunit 5 [K05754]
* ARPC4 (111546953): actin related protein 2/3 complex, subunit 4 [K05755]
* ARPC3 (111536156): actin related protein 2/3 complex, subunit 3 [K05756]
* 111546914: actin related protein 2/3 complex, subunit 3 [K05756]
* ARPC1B (111526361): actin related protein 2/3 complex, subunit 1A/1B [K05757]
* ARPC1A (111526362): actin related protein 2/3 complex, subunit 1A/1B [K05757]
* ARPC2 (111548403): actin related protein 2/3 complex, subunit 2 [K05758]
* 111537633: paxillin [K05760]
* CTTN (111522397): cortactin [K06106]
* HCLS1 (111544088): cortactin [K06106]
* ILK (111524650): integrin-linked protein kinase isoform X1 [K06272; EC 2.7.11.1]
* CAV1 (111553398): caveolin-1 isoform X1 [K06278]
* SHC1 (111543732): LOW QUALITY PROTEIN: SHC-transforming protein 1 [K06279]
* ITGA5 (111541902): integrin alpha-5 [K06484]
* RHOG (111540910): rho-related GTP-binding protein RhoG [K07863]
* 111549082: rho-related GTP-binding protein RhoG-like [K07863]
* GAB1 (111551919): GRB2-associated-binding protein 1 isoform X1 [K09593]
* ELMO1 (111520360): engulfment and cell motility protein 1 isoform X1 [K12366]
* CAV2 (111553423): caveolin-2 isoform X1 [K12958]
* CAV3 (111546899): caveolin-3 [K12959]
* DOCK1 (111550784): dedicator of cytokinesis protein 1 isoform X1 [K13708]
* MAD2L2 (111526303): mitotic spindle assembly checkpoint protein MAD2B [K13728]
* ARHGAP10 (111552897): Rho GTPase-activating protein 10 [K13736]
* SEPTIN1 (111525697): septin 1 [K13737]
* CD2AP (111543122): CD2-associated protein [K13738]
* ARHGEF26 (111526544): Rho guanine nucleotide exchange factor 26 [K13744]
* SEPTIN9 (111542367): septin-9 isoform X1 [K16938]
* SEPTIN3 (111549124): neuronal-specific septin-3 isoform X1 [K16938]
* SEPTIN12 (111551724): septin-12 isoform X1 [K16938]
* SEPTIN8 (111529425): septin-8 isoform X1 [K16939]
* SEPTIN6 (111531451): septin-6 isoform X1 [K16939]
* 111539926: septin-8-like [K16939]
* SEPTIN11 (111549338): septin-11 [K16939]
* SEPTIN2 (111528394): septin-2 isoform X1 [K16942]
* ACTR2 (111550595): actin-related protein 2 [K17260]
* SHC2 (111528883): SHC-transforming protein 2 [K17447]
* SHC3 (111527961): SHC-transforming protein 3 isoform X1 [K17448]
* SHC4 (111552722): SHC-transforming protein 4 [K17449]
* ACTR3 (111528995): actin-related protein 3 [K18584]
* ACTR3B (111551477): actin-related protein 3B [K18584]
* ELMO2 (111530035): engulfment and cell motility protein 2 [K18985]
* ELMO3 (111541338): engulfment and cell motility protein 3 [K19241]
* DNM2 (111527739): dynamin-2 isoform X1 [K23484; EC 3.6.5.5]
* WASL (111550173): neural Wiskott-Aldrich syndrome protein [K23612]
